L-lysine biosynthesis via DAP pathway in Marine Group I thaumarchaeote SCGC AAA799-E16

Class: Amino-acid biosynthesis. Proteins placed by automatic annotation (unreviewed entries).

Sub-pathway: (S)-tetrahydrodipicolinate from L-aspartate
Step 1 of 4: aspartate kinase (EC 2.7.2.4). Genes: AAA799E16_00488 (A0A081S763)
  L-aspartate + ATP = 4-phospho-L-aspartate + ADP [RHEA:23776]

Not placed at a step:
Other members. Genes: asd (AAA799E16_01071, A0A081S5M2)
